Cobalamine/B12 biosynthesis in Ferroplasma acidarmanus Fer1

Genome GCF_000152265.2 (Thermoplasmatota); 19 of 24 orthologous groups present.

- CysG, Uroporphyrinogen-III C-methyltransferase (COG0007; EC 2.1.1.107): FACI_RS10010 (WP_009887358.1, 429 aa)
  uroporphyrinogen III + 2 S-adenosyl-L-methionine = precorrin-2 + 2 S-adenosyl-L-homocysteine + H(+)
- CobF, Precorrin-2 methylase (COG2243; EC 2.1.1.130): FACI_RS06605 (WP_009887356.1, 219 aa)
  precorrin-2 + S-adenosyl-L-methionine = precorrin-3A + S-adenosyl-L-homocysteine + H(+)
- CobJ, Precorrin-3B methylase (COG1010; EC 2.1.1.131): FACI_RS01010 (WP_009886225.1, 247 aa)
  precorrin-3B + S-adenosyl-L-methionine = precorrin-4 + S-adenosyl-L-homocysteine + 3 H(+)
- CobM, Precorrin-4 methylase (COG2875; EC 2.1.1.133;EC 2.1.1.271): FACI_RS06600 (WP_052317731.1, 250 aa)
  precorrin-4 + S-adenosyl-L-methionine = precorrin-5 + S-adenosyl-L-homocysteine; Co-precorrin-4 + S-adenosyl-L-methionine = Co-precorrin-5A + S-adenosyl-L-homocysteine + H(+)
- CobK, Precorrin-6x reductase (COG2099; EC 1.3.1.54): FACI_RS01800 (WP_009886385.1, 250 aa)
  precorrin-6B + NADP(+) = precorrin-6A + NADPH + 2 H(+)
- CobL, Precorrin-6B methylase 1 (COG2241; EC 2.1.1.132): FACI_RS06610 (WP_009887357.1, 396 aa)
  precorrin-6B + 2 S-adenosyl-L-methionine = precorrin-8X + 2 S-adenosyl-L-homocysteine + CO2 + 3 H(+)
- CobL, Precorrin-6B methylase 2 (COG2242; EC 2.1.1.132): FACI_RS06610 (WP_009887357.1, 396 aa)
  precorrin-6B + 2 S-adenosyl-L-methionine = precorrin-8X + 2 S-adenosyl-L-homocysteine + CO2 + 3 H(+)
- CobH, Precorrin-8X methylmutase CbiC/CobH (COG2082; EC 5.4.99.61): FACI_RS01805 (WP_009886386.1, 199 aa)
  precorrin-8X + 3 H(+) = hydrogenobyrinate
- CobB, Cobyrinic acid a,c-diamide synthase (COG1797; EC 6.3.5.9;EC6.3.5.11): FACI_RS09090 (WP_009887899.1, 453 aa)
  hydrogenobyrinate + 2 L-glutamine + 2 ATP + 2 H2O = hydrogenobyrinate a,c-diamide + 2 L-glutamate + 2 ADP + 2 phosphate + 2 H(+); cob(II)yrinate + 2 L-glutamine + 2 ATP + 2 H2O = cob(II)yrinate a,c diamide + 2 L-glutamate + 2 ADP + 2 phosphate + 2 H(+)
- CobN, Cobalamin biosynthesis protein CobN, Mg-chelatase (COG1429; EC 6.6.1.2): FACI_RS08000 (WP_009887642.1, 1136 aa)
  hydrogenobyrinate a,c-diamide + Co(2+) + ATP + H2O = cob(II)yrinate a,c diamide + ADP + phosphate + 5 H(+)
- PduO, Cob(II)alamin adenosyltransferase (COG2096; EC 2.5.1.17): FACI_RS04300 (WP_019841523.1, 177 aa)
  (1) 2 cob(II)alamin + reduced [electron-transfer flavoprotein] + 2 ATP = 2 adenosylcob(III)alamin + 2 triphosphate + oxidized [electron-transfer flavoprotein] + 3 H(+). (2) 2 cob(II)yrinate a,c diamide + reduced [electron-transfer flavoprotein] + 2 ATP = 2 adenosylcob(III)yrinate a,c-diamide + 2 triphosphate + oxidized [electron-transfer flavoprotein] + 3 H(+)
- CobQ, Cobyric acid synthase (COG1492; EC 6.3.5.10): FACI_RS05255 (WP_009887093.1, 473 aa)
  adenosylcob(III)yrinate a,c-diamide + 4 L-glutamine + 4 ATP + 4 H2O = adenosylcob(III)yrate + 4 L-glutamate + 4 ADP + 4 phosphate + 4 H(+)
- CbiB, Cobalamin biosynthesis protein CobD/CbiB (COG1270; EC 6.3.1.10): FACI_RS05250 (WP_009887092.1, 318 aa)
  (1) (R)-1-aminopropan-2-yl phosphate + adenosylcob(III)yrate + ATP = adenosylcob(III)inamide phosphate + ADP + phosphate + H(+). (2) (R)-1-aminopropan-2-ol + adenosylcob(III)yrate + ATP = adenosylcob(III)inamide + ADP + phosphate + H(+)
- CobY, GTP:adenosylcobinamide-phosphate guanylyltransferase (COG2266; EC 2.7.7.62): FACI_RS09735 (WP_009886418.1, 174 aa)
  adenosylcob(III)inamide phosphate + GTP + H(+) = adenosylcob(III)inamide-GDP + diphosphate
- CobS, Cobalamin synthase CobS (adenosylcobinamide-GDP ribazoletransferase) (COG0368; EC 2.7.8.26): FACI_RS02740 (WP_009886585.1, 248 aa)
  (1) alpha-ribazole + adenosylcob(III)inamide-GDP = adenosylcob(III)alamin + GMP + H(+). (2) alpha-ribazole 5'-phosphate + adenosylcob(III)inamide-GDP = adenosylcob(III)alamin 5'-phosphate + GMP + H(+)
- CbiG, Cobalt-precorrin 5A hydrolase (COG2073; EC 3.7.1.12): FACI_RS09085 (WP_009887898.1, 329 aa)
  Co-precorrin-5A + H2O = Co-precorrin-5B + acetaldehyde + H(+)
- CbiD, Cobalt-precorrin-5B methyltransferase (COG1903; EC 2.1.1.195): FACI_RS01810 (WP_009886387.1, 354 aa)
  Co-precorrin-5B + S-adenosyl-L-methionine = Co-precorrin-6A + S-adenosyl-L-homocysteine
- CobT, NaMN:DMB phosphoribosyltransferase (COG2038; EC 2.4.2.21): FACI_RS05245 (WP_009887091.1, 336 aa)
  5,6-dimethylbenzimidazole + nicotinate beta-D-ribonucleotide = alpha-ribazole 5'-phosphate + nicotinate + H(+)
- CbiZ, Adenosylcobinamide hydrolase (COG1865; EC 3.5.1.90): FACI_RS09415 (WP_187288947.1, 206 aa)
  adenosylcob(III)inamide + H2O = (R)-1-aminopropan-2-ol + adenosylcob(III)yrate
Not found in this genome: CobT2 (COG4547), BtuR (COG2109), CobU (COG2087), CbiK (COG4822), SirB (COG2138)
